Pathway: cimetidine pharmacodynamics pathway
Species: Chlorocebus sabaeus
Database: Rat Genome Database Pathway Ontology annotations
Description: The pathway of cimetidine-target interaction and of the biochemical or physiological responses to drug. The drug is a histamine H2 receptor antagonist used for the treatment of various acid disorders. Genetic variations can cause differences in the response of the organism to the drug.
Identifier: PW:0002112
Parent terms: is a cimetidine drug pathway
Evidence codes: ISO sequence orthology

Genes annotated directly: ISO from SMPDB (11):
CCKBR, CA1, GAST, SST, HRH2, CLIC2, SSTR4, CHRM3, ATP4B, SLC26A3, ATP4A
